Organism: Gossypium hirsutum
Source: MapMan bin assignment (PLAZA 5.0)

Nicotinamidase (7):
Gohir.D12G017300, Gohir.D03G035850, Gohir.A12G016700, Gohir.A03G165200, Gohir.D02G188400, Gohir.A11G207200, Gohir.D11G216100

Nicotinate phosphoribosyltransferase (4):
Gohir.A11G193300, Gohir.A12G072300, Gohir.D11G200400, Gohir.D12G070200

MapMan bin: Coenzyme metabolism > NAD/NADP biosynthesis > Preiss-Handler salvage pathway
Identifier: 7.9.2
Parent bin: Coenzyme metabolism > NAD/NADP biosynthesis
Child terms with annotated genes: Coenzyme metabolism > NAD/NADP biosynthesis > Preiss-Handler salvage pathway > nicotinamidase (NIC) (7); Coenzyme metabolism > NAD/NADP biosynthesis > Preiss-Handler salvage pathway > nicotinate phosphoribosyltransferase (NAPRT) (4)
